Pathway: Fatty acid biosynthesis - Corynebacterium efficiens
KEGG pathway cef00061
Organism: Corynebacterium efficiens (Prokaryotes > Bacteria > Actinomycetota > Corynebacterium)
The steps and any description are KEGG's general ones. This genome's genes are matched to them by orthology.
Class: Metabolism > Lipid metabolism

Fatty acid biosynthesis, elongation (module M00083, complete in this genome):
1. Acetyl-[acyl-carrier protein] + Malonyl-[acyl-carrier protein] => Acetoacetyl-[acp]. Acetyl-[acyl-carrier protein] + Malonyl-[acyl-carrier protein] <=> Acetoacetyl-[acp] + CO2 + Acyl-carrier protein (R04355, EC 2.3.1.-). Catalysed by fatty acid synthase, bacteria type: fasA (CE0913), fasB (CE2392).
2. Acetoacetyl-[acp] <=> (3R)-3-Hydroxybutanoyl-[acyl-carrier protein]. (3R)-3-Hydroxybutanoyl-[acyl-carrier protein] + NADP+ <=> Acetoacetyl-[acp] + NADPH + H+ (R04533, EC 2.3.1.-). Catalysed by fatty acid synthase, bacteria type: fasA, fasB.
3. (3R)-3-Hydroxybutanoyl-[acyl-carrier protein] <=> But-2-enoyl-[acyl-carrier protein]. (3R)-3-Hydroxybutanoyl-[acyl-carrier protein] <=> But-2-enoyl-[acyl-carrier protein] + H2O (R04428, EC 2.3.1.-). Catalysed by fatty acid synthase, bacteria type: fasA, fasB.
4. But-2-enoyl-[acyl-carrier protein] <=> Butyryl-[acp]. Butyryl-[acp] + NAD+ <=> But-2-enoyl-[acyl-carrier protein] + NADH + H+ (R04429, EC 2.3.1.-). Catalysed by fatty acid synthase, bacteria type: fasA, fasB.
5. Butyryl-[acp] + Malonyl-[acyl-carrier protein] => 3-Oxohexanoyl-[acp]. Butyryl-[acp] + Malonyl-[acyl-carrier protein] <=> 3-Oxohexanoyl-[acp] + CO2 + Acyl-carrier protein (R04952, EC 2.3.1.-). Catalysed by fatty acid synthase, bacteria type: fasA, fasB.
6. 3-Oxohexanoyl-[acp] <=> (3R)-3-Hydroxyhexanoyl-[acyl-carrier protein]. (3R)-3-Hydroxyhexanoyl-[acyl-carrier protein] + NADP+ <=> 3-Oxohexanoyl-[acp] + NADPH + H+ (R04953, EC 2.3.1.-). Catalysed by fatty acid synthase, bacteria type: fasA, fasB.
7. (3R)-3-Hydroxyhexanoyl-[acyl-carrier protein] <=> trans-Hex-2-enoyl-[acp]. (3R)-3-Hydroxyhexanoyl-[acyl-carrier protein] <=> trans-Hex-2-enoyl-[acp] + H2O (R04954, EC 2.3.1.-). Catalysed by fatty acid synthase, bacteria type: fasA, fasB.
8. trans-Hex-2-enoyl-[acp] <=> Hexanoyl-[acp]. Hexanoyl-[acp] + NAD+ <=> trans-Hex-2-enoyl-[acp] + NADH + H+ (R04955, EC 2.3.1.-). Catalysed by fatty acid synthase, bacteria type: fasA, fasB.
9. Hexanoyl-[acp] + Malonyl-[acyl-carrier protein] => 3-Oxooctanoyl-[acp]. Hexanoyl-[acp] + Malonyl-[acyl-carrier protein] <=> 3-Oxooctanoyl-[acp] + CO2 + Acyl-carrier protein (R04957, EC 2.3.1.-). Catalysed by fatty acid synthase, bacteria type: fasA, fasB.
10. 3-Oxooctanoyl-[acp] <=> (3R)-3-Hydroxyoctanoyl-[acyl-carrier protein]. (3R)-3-Hydroxyoctanoyl-[acyl-carrier protein] + NADP+ <=> 3-Oxooctanoyl-[acp] + NADPH + H+ (R04536, EC 2.3.1.-). Catalysed by fatty acid synthase, bacteria type: fasA, fasB.
11. (3R)-3-Hydroxyoctanoyl-[acyl-carrier protein] <=> trans-Oct-2-enoyl-[acp]. (3R)-3-Hydroxyoctanoyl-[acyl-carrier protein] <=> trans-Oct-2-enoyl-[acp] + H2O (R04537, EC 2.3.1.-). Catalysed by fatty acid synthase, bacteria type: fasA, fasB.
12. trans-Oct-2-enoyl-[acp] <=> Octanoyl-[acp]. Octanoyl-[acp] + NAD+ <=> trans-Oct-2-enoyl-[acp] + NADH + H+ (R04958, EC 2.3.1.-). Catalysed by fatty acid synthase, bacteria type: fasA, fasB.
13. Octanoyl-[acp] + Malonyl-[acyl-carrier protein] => 3-Oxodecanoyl-[acp]. Octanoyl-[acp] + Malonyl-[acyl-carrier protein] <=> 3-Oxodecanoyl-[acp] + CO2 + Acyl-carrier protein (R04960, EC 2.3.1.-). Catalysed by fatty acid synthase, bacteria type: fasA, fasB.
14. 3-Oxodecanoyl-[acp] <=> (3R)-3-Hydroxydecanoyl-[acyl-carrier protein]. (3R)-3-Hydroxydecanoyl-[acyl-carrier protein] + NADP+ <=> 3-Oxodecanoyl-[acp] + NADPH (R04534, EC 2.3.1.-). Catalysed by fatty acid synthase, bacteria type: fasA, fasB.
15. (3R)-3-Hydroxydecanoyl-[acyl-carrier protein] <=> trans-Dec-2-enoyl-[acp]. (3R)-3-Hydroxydecanoyl-[acyl-carrier protein] <=> trans-Dec-2-enoyl-[acp] + H2O (R04535, EC 2.3.1.-). Catalysed by fatty acid synthase, bacteria type: fasA, fasB.
16. trans-Dec-2-enoyl-[acp] <=> Decanoyl-[acp]. Decanoyl-[acp] + NAD+ <=> trans-Dec-2-enoyl-[acp] + NADH + H+ (R04961, EC 2.3.1.-). Catalysed by fatty acid synthase, bacteria type: fasA, fasB.
17. Decanoyl-[acp] + Malonyl-[acyl-carrier protein] => 3-Oxododecanoyl-[acp]. Decanoyl-[acp] + Malonyl-[acyl-carrier protein] <=> 3-Oxododecanoyl-[acp] + CO2 + Acyl-carrier protein (R04963, EC 2.3.1.-). Catalysed by fatty acid synthase, bacteria type: fasA, fasB.
18. 3-Oxododecanoyl-[acp] <=> (3R)-3-Hydroxydodecanoyl-[acyl-carrier protein]. (3R)-3-Hydroxydodecanoyl-[acyl-carrier protein] + NADP+ <=> 3-Oxododecanoyl-[acp] + NADPH + H+ (R04964, EC 2.3.1.-). Catalysed by fatty acid synthase, bacteria type: fasA, fasB.
19. (3R)-3-Hydroxydodecanoyl-[acyl-carrier protein] <=> trans-Dodec-2-enoyl-[acp]. (3R)-3-Hydroxydodecanoyl-[acyl-carrier protein] <=> trans-Dodec-2-enoyl-[acp] + H2O (R04965, EC 2.3.1.-). Catalysed by fatty acid synthase, bacteria type: fasA, fasB.
20. trans-Dodec-2-enoyl-[acp] <=> Dodecanoyl-[acyl-carrier protein]. Dodecanoyl-[acyl-carrier protein] + NAD+ <=> trans-Dodec-2-enoyl-[acp] + NADH + H+ (R04724, EC 2.3.1.-). Catalysed by fatty acid synthase, bacteria type: fasA, fasB.
21. Dodecanoyl-[acyl-carrier protein] + Malonyl-[acyl-carrier protein] => 3-Oxotetradecanoyl-[acp]. Dodecanoyl-[acyl-carrier protein] + Malonyl-[acyl-carrier protein] <=> 3-Oxotetradecanoyl-[acp] + CO2 + Acyl-carrier protein (R04726, EC 2.3.1.-). Catalysed by fatty acid synthase, bacteria type: fasA, fasB.
22. 3-Oxotetradecanoyl-[acp] <=> (3R)-3-Hydroxytetradecanoyl-[acyl-carrier protein]. (3R)-3-Hydroxytetradecanoyl-[acyl-carrier protein] + NADP+ <=> 3-Oxotetradecanoyl-[acp] + NADPH + H+ (R04566, EC 2.3.1.-). Catalysed by fatty acid synthase, bacteria type: fasA, fasB.
23. (3R)-3-Hydroxytetradecanoyl-[acyl-carrier protein] <=> trans-Tetradec-2-enoyl-[acp]. (3R)-3-Hydroxytetradecanoyl-[acyl-carrier protein] <=> trans-Tetradec-2-enoyl-[acp] + H2O (R04568, EC 2.3.1.-). Catalysed by fatty acid synthase, bacteria type: fasA, fasB.
24. trans-Tetradec-2-enoyl-[acp] <=> Tetradecanoyl-[acp]. Tetradecanoyl-[acp] + NAD+ <=> trans-Tetradec-2-enoyl-[acp] + NADH + H+ (R04966, EC 2.3.1.-). Catalysed by fatty acid synthase, bacteria type: fasA, fasB.
25. Tetradecanoyl-[acp] + Malonyl-[acyl-carrier protein] => 3-Oxohexadecanoyl-[acp]. Tetradecanoyl-[acp] + Malonyl-[acyl-carrier protein] <=> 3-Oxohexadecanoyl-[acp] + CO2 + Acyl-carrier protein (R04968, EC 2.3.1.-). Catalysed by fatty acid synthase, bacteria type: fasA, fasB.
26. 3-Oxohexadecanoyl-[acp] <=> (3R)-3-Hydroxypalmitoyl-[acyl-carrier protein]. (3R)-3-Hydroxypalmitoyl-[acyl-carrier protein] + NADP+ <=> 3-Oxohexadecanoyl-[acp] + NADPH + H+ (R04543, EC 2.3.1.-). Catalysed by fatty acid synthase, bacteria type: fasA, fasB.
27. (3R)-3-Hydroxypalmitoyl-[acyl-carrier protein] <=> trans-Hexadec-2-enoyl-[acp]. (3R)-3-Hydroxypalmitoyl-[acyl-carrier protein] <=> trans-Hexadec-2-enoyl-[acp] + H2O (R04544, EC 2.3.1.-). Catalysed by fatty acid synthase, bacteria type: fasA, fasB.
28. trans-Hexadec-2-enoyl-[acp] <=> Hexadecanoyl-[acp]. Hexadecanoyl-[acp] + NAD+ <=> trans-Hexadec-2-enoyl-[acp] + NADH + H+ (R04969, EC 2.3.1.-). Catalysed by fatty acid synthase, bacteria type: fasA, fasB.

Fatty acid biosynthesis, initiation (module M00082, partly present):
1. Acetyl-CoA <=> Malonyl-CoA. ATP + Acetyl-CoA + HCO3- <=> ADP + Orthophosphate + Malonyl-CoA (R00742, EC 6.4.1.2). Catalysed by acetyl-CoA/propionyl-CoA/long-chain acyl-CoA carboxylase, biotin carboxylase, biotin carboxyl carrier protein: accBC (CE0719).
2. Malonyl-CoA => Malonyl-[acyl-carrier protein]. Malonyl-CoA + Acyl-carrier protein <=> CoA + Malonyl-[acyl-carrier protein] (R01626, EC 2.3.1.-). Catalysed by fatty acid synthase, bacteria type: fasA, fasB.
3. From the substrate of step 1: Acetyl-CoA => Acetyl-[acyl-carrier protein]. Acetyl-CoA + Acyl-carrier protein <=> CoA + Acetyl-[acyl-carrier protein] (R01624, EC 2.3.1.-). Catalysed by fatty acid synthase, bacteria type: fasA, fasB.
4. Acetyl-[acyl-carrier protein] + Malonyl-[acyl-carrier protein] => Acetoacetyl-[acp]. Reaction R04355 (fasA, fasB), as in step 1 of module M00083.

Further reactions:
- Hexadecanoic acid => Palmitoyl-CoA. ATP + Hexadecanoic acid + CoA <=> AMP + Palmitoyl-CoA + Diphosphate (R01280, EC 6.2.1.3). Catalysed by long-chain-fatty-acid---CoA ligase: CE0421, CE2195.
- Hexadecanoyl-[acp] + Malonyl-[acyl-carrier protein] => 3-Oxostearoyl-[acp]. Hexadecanoyl-[acp] + Malonyl-[acyl-carrier protein] <=> 3-Oxostearoyl-[acp] + Acyl-carrier protein + CO2 (R07762, EC 2.3.1.-). Catalysed by fatty acid synthase, bacteria type: fasA, fasB.
- 3-Oxostearoyl-[acp] <=> (3R)-3-Hydroxyoctadecanoyl-[acyl-carrier protein]. 3-Oxostearoyl-[acp] + NADPH + H+ <=> (3R)-3-Hydroxyoctadecanoyl-[acyl-carrier protein] + NADP+ (R07763, EC 2.3.1.-). Catalysed by fatty acid synthase, bacteria type: fasA, fasB.
- (3R)-3-Hydroxyoctadecanoyl-[acyl-carrier protein] <=> (2E)-Octadecenoyl-[acp]. (3R)-3-Hydroxyoctadecanoyl-[acyl-carrier protein] <=> (2E)-Octadecenoyl-[acp] + H2O (R07764, EC 2.3.1.-). Catalysed by fatty acid synthase, bacteria type: fasA, fasB.
- (2E)-Octadecenoyl-[acp] <=> Octadecanoyl-[acyl-carrier protein]. (2E)-Octadecenoyl-[acp] + NADH + H+ <=> Octadecanoyl-[acyl-carrier protein] + NAD+ (R07765, EC 2.3.1.-). Catalysed by fatty acid synthase, bacteria type: fasA, fasB.
- Hexadecanoyl-[acp] => Palmitoyl-CoA. Hexadecanoyl-[acp] + CoA <=> Palmitoyl-CoA + Acyl-carrier protein (R10700, EC 2.3.1.-). Catalysed by fatty acid synthase, bacteria type: fasA, fasB.
- Long-chain fatty acid => Long-chain acyl-CoA. ATP + Long-chain fatty acid + CoA <=> AMP + Diphosphate + Long-chain acyl-CoA (R00390, EC 6.2.1.3). Catalysed by long-chain-fatty-acid---CoA ligase: CE0421, CE2195.
- Malonyl-CoA + Acetyl-CoA => Long-chain acyl-CoA. Acetyl-CoA + n Malonyl-CoA + n NADPH + n NADH + 2n H+ <=> Long-chain acyl-CoA + n CoA + n CO2 + n NADP+ + n NAD+ + n H2O (R12328, EC 2.3.1.-). Catalysed by fatty acid synthase, bacteria type: fasA, fasB.

Other genes on the map:
- CE2148: putative acyl carrier protein [K02078]

Modules complete in this genome:
- beta-Oxidation, acyl-CoA synthesis (M00086)
- Fatty acid biosynthesis, elongation (M00083)
